Lipoprotein biosynthesis (signal peptide cleavage) in Marinimicrobium koreense

Class: Protein modification. Proteins placed by automatic annotation (unreviewed entries).

Other members. Genes: lspA (EDC38_3172, A0A3N1NPV8)
